Organism: Sinocyclocheilus grahami. Proteins placed by automatic annotation (unreviewed entries).

Other members. Genes: ENSSGRG00000001304.1 (A0A672JWD4), LOC107583129 (A0A672KY38), LOC107583867 (A0A672NBE7), LOC107602018 (A0A672NH10), pias4a (A0A672P5Y9), LOC107553093 (A0A672Q0M2), LOC107581835 (A0A672QHF9), LOC107595692 (A0A672QWH8), pias4b (A0A672RHB8), LOC107596878 (A0A672S5W1), LOC107593728 (A0A672SD59), pias1b (A0A672T0G9), LOC107552547 (A0A672T0Z1)

Pathway: protein sumoylation (protein modification) in Sinocyclocheilus grahami.
